MapMan bin: Protein biosynthesis > ribosome biogenesis > small ribosomal subunit (SSU) > SSU processome > pre-40S ribosomal subunit nuclear assembly > assembly factor (FAP7)
Species: Digitaria exilis
Database: MapMan bin assignment (PLAZA 5.0)
Identifier: 17.1.3.2.1.15
Parent bin: Protein biosynthesis > ribosome biogenesis > small ribosomal subunit (SSU) > SSU processome > pre-40S ribosomal subunit nuclear assembly

Genes assigned to this bin (2):
- Dexi2A01G0010510
- Dexi2B01G0009860
